Tetrahydrofolate interconversion in Jiangella ureilytica

Class: One-carbon metabolism. Proteins placed by automatic annotation (unreviewed entries).

Member: glycine hydroxymethyltransferase (EC 2.1.2.1). Genes: glyA (E1212_09405, A0A4R4RTX0)
  (6R)-5,10-methylene-5,6,7,8-tetrahydrofolate + glycine + H2O = (6S)-5,6,7,8-tetrahydrofolate + L-serine [RHEA:15481]
Member: methylenetetrahydrofolate reductase (NADH) (EC 1.5.1.54); methylenetetrahydrofolate reductase [NAD(P)H] (EC 1.5.1.20). Genes: metF (E1212_23135, A0A4R4RG83)
  (6S)-5-methyl-5,6,7,8-tetrahydrofolate + NAD(+) = (6R)-5,10-methylene-5,6,7,8-tetrahydrofolate + NADH + H(+) [RHEA:19821]
Member: methylenetetrahydrofolate dehydrogenase (NADP(+)) (EC 1.5.1.5); methenyltetrahydrofolate cyclohydrolase (EC 3.5.4.9). Genes: folD (E1212_24150, A0A4V2XW06)
  (6R)-5,10-methylene-5,6,7,8-tetrahydrofolate + NADP(+) = (6R)-5,10-methenyltetrahydrofolate + NADPH [RHEA:22812]
  (6R)-5,10-methenyltetrahydrofolate + H2O = (6R)-10-formyltetrahydrofolate + H(+) [RHEA:23700]
Member: methenyltetrahydrofolate cyclohydrolase (EC 3.5.4.9); methylenetetrahydrofolate dehydrogenase (NADP(+)) (EC 1.5.1.5). Genes: folD (E1212_25665, A0A4R4RCR7)
  (6R)-5,10-methenyltetrahydrofolate + H2O = (6R)-10-formyltetrahydrofolate + H(+) [RHEA:23700]
  (6R)-5,10-methylene-5,6,7,8-tetrahydrofolate + NADP(+) = (6R)-5,10-methenyltetrahydrofolate + NADPH [RHEA:22812]
